A KEGG organism pathway
Organism: Scrofimicrobium appendicitidis (Prokaryotes > Bacteria > Actinomycetota > Scrofimicrobium)
Derived from the reference map by orthology, which does not show that the pathway is active here.
Only part of this genome's gene assignments is listed here.

Genes:
- arc (SAC06_06350): proteasome-associated ATPase [K13527]

Name of this pathway: Proteasome - Scrofimicrobium appendicitidis
KEGG pathway sapp03050
Class: Genetic Information Processing > Folding, sorting and degradation

The proteasome is a protein-destroying apparatus involved in many essential cellular functions, such as regulation of cell cycle, cell differentiation, signal transduction pathways, antigen processing for appropriate immune responses, stress signaling, inflammatory responses, and apoptosis. It is capable of degrading a variety of cellular proteins in a rapid and timely fashion and most substrate proteins are modified by ubiquitin before their degradation by the proteasome. The proteasome is a large protein complex consisting of a proteolytic core called the 20S particle and ancillary factors that regulate its activity in various ways. The most common form is the 26S proteasome containing one 20S core particle and two 19S regulatory particles that enable the proteasome to degrade ubiquitinated proteins by an ATP-dependent mechanism. Another form is the immunoproteasome containing two 11S regulatory particles, PA28 alpha and PA28 beta, which are induced by interferon gamma under the conditions of intensified immune response. Other regulatory particles include PA28 gamma and PA200. Although PA28 gamma also belongs to a family of activators of the 20S proteasome, it is localized within the nucleus and forms a homoheptamer. PA28 gamma has been implicated in the regulation of cell cycle progression and apoptosis. PA200 has been identified as a large nuclear protein that stimulates proteasomal hydrolysis of peptides.
